A KEGG organism pathway
Organism: Daphnia magna (water flea) (Eukaryotes > Animals > other Arthropods > Crustaceans)
Derived from the reference map by orthology, which does not show that the pathway is active here.

[Reactions]
Dolichyl phosphate D-mannose + [Protein]-L-serine => (Man)1 (Ser/Thr)1. Dolichyl phosphate D-mannose + [Protein]-L-serine <=> Dolichyl phosphate + G13027 (R07620, EC 2.4.1.109). Catalysed by dolichyl-phosphate-mannose-protein mannosyltransferase: rt (116931889), 116932759, 116934062, 116934070.
(GalNAc)1 (GlcNAc)1 (Man)1 (Rib-ol)2 (P)3 (Ser/Thr)1 => (GalNAc)1 (GlcNAc)1 (Man)1 (Rib-ol)2 (Xyl)1 (P)3 (Ser/Thr)1. UDP-D-xylose + G13094 <=> UDP + G13095 (R12244, EC 2.4.2.61). Catalysed by alpha-dystroglycan beta1,4-xylosyltransferase: 116925727.
(GalNAc)1 (GlcNAc)1 (Man)1 (Rib-ol)2 (Xyl)1 (P)3 (Ser/Thr)1 => (GalNAc)1 (GlcA)1 (GlcNAc)1 (Man)1 (Rib-ol)2 (Xyl)1 (P)3 (Ser/Thr)1. G13095 + UDP-D-glucuronate <=> G13096 + UDP (R12296, EC 2.4.1.-). Catalysed by beta-1,4-glucuronyltransferase 1: 116921760.
(GalNAc)1 (GlcA)1 (GlcNAc)1 (Man)1 (Rib-ol)2 (Xyl)1 (P)3 (Ser/Thr)1 => (GalNAc)1 (GlcA)1 (GlcNAc)1 (Man)1 (Rib-ol)2 (Xyl)2 (P)3 (Ser/Thr)1. G13096 + UDP-D-xylose <=> G13097 + UDP (R12297, EC 2.4.2.-). Catalysed by glycosyltransferase-like protein LARGE: 116919986.
(GalNAc)1 (GlcA)1 (GlcNAc)1 (Man)1 (Rib-ol)2 (Xyl)2 (P)3 (Ser/Thr)1 => (GalNAc)1 (GlcA)2 (GlcNAc)1 (Man)1 (Rib-ol)2 (Xyl)2 (P)3 (Ser/Thr)1. G13097 + UDP-D-glucuronate <=> G13098 + UDP (R12298, EC 2.4.1.-). Catalysed by glycosyltransferase-like protein LARGE: 116919986.
(Man)1 (Ser/Thr)1 => (GlcNAc)1 (Man)1 (Ser/Thr)1. UDP-N-acetyl-D-glucosamine + G13027 <=> UDP + G13026 (R07619, EC 2.4.1.-). Catalysed by beta-1,2-N-acetylglucosaminyltransferase: 116922676.

[Other genes on the map]
123466301: 4-galactosyl-N-acetylglucosaminide 3-alpha-L-fucosyltransferase FUT5-like [K07632; EC 2.4.1.-]

This pathway is Mannose type O-glycan biosynthesis - Daphnia magna (water flea).
KEGG pathway dmk00515
Class: Metabolism > Glycan biosynthesis and metabolism
